(R)-noradrenaline biosynthesis in Bombycilla garrulus

Class: Catecholamine biosynthesis. Proteins placed by automatic annotation (unreviewed entries).

Sub-pathway: (R)-noradrenaline from dopamine
Step 1 of 1: dopamine beta-monooxygenase (EC 1.14.17.1). Genes: Dbh (BOMGAR_R14755, A0A7L1MJL8)
  dopamine + 2 L-ascorbate + O2 = (R)-noradrenaline + 2 monodehydro-L-ascorbate radical + H2O [RHEA:19117]
